A KEGG organism pathway
Organism: Pseudomonas chlororaphis PA23 (Prokaryotes > Bacteria > other Gammaproteobacteria > Pseudomonas)
The steps and any description are KEGG's general ones. This genome's genes are matched to them by orthology.

[Reactions]
  L-Methionine => S-Adenosyl-L-methionine. Orthophosphate + Diphosphate + S-Adenosyl-L-methionine <=> ATP + L-Methionine + H2O (R00177, EC 2.5.1.6). Catalysed by S-adenosylmethionine synthetase: EY04_31685.
  cis-beta-D-Glucosyl-2-hydroxycinnamate => cis-2-Hydroxycinnamate. cis-beta-D-Glucosyl-2-hydroxycinnamate + H2O <=> cis-2-Hydroxycinnamate + D-Glucose (R04998, EC 3.2.1.21). Catalysed by beta-glucosidase: EY04_06195.
  3-Dehydroshikimate => 3,5-Dehydroshikimate. 3-Dehydroshikimate + NADP+ <=> 3,5-Dehydroshikimate + NADPH + H+ (R12885, EC 1.1.1.25). Catalysed by shikimate dehydrogenase: EY04_20025, aroE (EY04_29350).

Name of this pathway: Biosynthesis of various plant secondary metabolites - Pseudomonas chlororaphis PA23
KEGG pathway pch00999
Class: Metabolism > Biosynthesis of other secondary metabolites
